A KEGG organism pathway
Organism: Shewanella woodyi (Prokaryotes > Bacteria > other Gammaproteobacteria > Shewanella)
Derived from the reference map by orthology, which does not show that the pathway is active here.

## Reactions
  L-Aspartate => 4-Phospho-L-aspartate. ATP + L-Aspartate <=> ADP + 4-Phospho-L-aspartate (R00480, EC 2.7.2.4). Catalysed by aspartate kinase: Swoo_3764; bifunctional aspartokinase / homoserine dehydrogenase 1: Swoo_1270; bifunctional aspartokinase / homoserine dehydrogenase 2: Swoo_0623.
  Sulfate => Adenylyl sulfate. ATP + Sulfate <=> Diphosphate + Adenylyl sulfate (R00529, EC 2.7.7.4). Catalysed by sulfate adenylyltransferase subunit 1: Swoo_1687; sulfate adenylyltransferase subunit 2: Swoo_1686.
  Pyruvate + L-Aspartate 4-semialdehyde => (2S,4S)-4-Hydroxy-2,3,4,5-tetrahydrodipicolinate. L-Aspartate 4-semialdehyde + Pyruvate <=> (2S,4S)-4-Hydroxy-2,3,4,5-tetrahydrodipicolinate + H2O (R10147, EC 4.3.3.7). Catalysed by 4-hydroxy-tetrahydrodipicolinate synthase: Swoo_2177.
  (2S,4S)-4-Hydroxy-2,3,4,5-tetrahydrodipicolinate => 2,3,4,5-Tetrahydrodipicolinate. 2,3,4,5-Tetrahydrodipicolinate + NAD+ + H2O <=> (2S,4S)-4-Hydroxy-2,3,4,5-tetrahydrodipicolinate + NADH + H+ (R04198, EC 1.17.1.8). Catalysed by 4-hydroxy-tetrahydrodipicolinate reductase: Swoo_3579.
  (2S,4S)-4-Hydroxy-2,3,4,5-tetrahydrodipicolinate => 2,3,4,5-Tetrahydrodipicolinate. 2,3,4,5-Tetrahydrodipicolinate + NADP+ + H2O <=> (2S,4S)-4-Hydroxy-2,3,4,5-tetrahydrodipicolinate + NADPH + H+ (R04199, EC 1.17.1.8). Catalysed by 4-hydroxy-tetrahydrodipicolinate reductase: Swoo_3579.

## Other genes on the map
  Swoo_2986: aspartate-semialdehyde dehydrogenase [K00133; EC 1.2.1.11]

## Compounds on the reference map, across all species
S-Adenosyl-L-methionine; Pyruvate; L-Aspartate; Sulfate; L-Arginine; L-Serine; L-Tyrosine; L-Threonine; Adenylyl sulfate; L-Aspartate 4-semialdehyde; Isonocardicin A; 3-(4-Hydroxyphenyl)pyruvate; Nocardicin E; Nocardicin A; 4-Phospho-L-aspartate; (S)-4-Hydroxymandelate; 4-Hydroxyphenylglyoxylate; 2,3,4,5-Tetrahydrodipicolinate; N-Acetyl-L-2-amino-6-oxopimelate; L-4-Hydroxyphenylglycine; SQ 26180; Nocardicin C; Isonocardicin C; Nocardicin G; (2S,4S)-4-Hydroxy-2,3,4,5-tetrahydrodipicolinate; C20911; C20912; C20913; C20914; C20915; C20916; Tabtoxin; Tabtoxinine-beta-lactam; Isotabtoxin; Tabtoxinine-delta-lactam; N1-Acetyl-tabtoxinine-beta-lactam; Sulfazecin; MM 42842; 3alpha-Hydroxy-3-aminoacylmonobactamic acid

The pathway described above: Monobactam biosynthesis - Shewanella woodyi
KEGG pathway swd00261
Class: Metabolism > Biosynthesis of other secondary metabolites

Monobactams are beta-lactam antibiotics containing a monocyclic beta-lactam nucleus, which is structurally different from penicillin and cephalosporin core structures with another fused ring. This diagram shows biosynthesis of nocardicin A, a naturally occurring monobactam, via the pentapeptide formed by condensation of L-4-hydroxyphenylglycine (L-pHPG), L-arginine and L-serine. Other naturally occurring monobactams are also shown but the biosynthetic pathway is not yet fully characterized. Sulfazecin and other 3-aminomonobactamic acid derivatives are derived from serine or threonine, and tabtoxinine-beta-lactam is a phytotoxin. Aztreonam, a synthetic monobactam originally isolated as SQ 26,180 from Chromobacterium violaceum, is the first clinically used monobactam.

## Related pathways
  Alanine, aspartate and glutamate metabolism; Glycine, serine and threonine metabolism; Lysine biosynthesis; Phenylalanine, tyrosine and tryptophan biosynthesis
